DTTP biosynthesis in Cryobacterium lyxosi

Class: Pyrimidine metabolism. Proteins placed by automatic annotation (unreviewed entries).

Member: thymidylate synthase (EC 2.1.1.45). Genes: thyA (E3T27_13190, A0A4R8ZBR5)
  dUMP + (6R)-5,10-methylene-5,6,7,8-tetrahydrofolate = 7,8-dihydrofolate + dTMP [RHEA:12104]
Member: thymidylate synthase (FAD) (EC 2.1.1.148). Genes: thyX (E3T27_12820, A0A4R8ZBW2)
  dUMP + (6R)-5,10-methylene-5,6,7,8-tetrahydrofolate + NADPH + H(+) = dTMP + (6S)-5,6,7,8-tetrahydrofolate + NADP(+) [RHEA:29043]
